A KEGG organism pathway
Organism: Corticium candelabrum (Eukaryotes > Animals > other Metazoa > Poriferans)
Projected from a reference pathway through KEGG orthologs, so not all of it need apply to this organism.
Only part of this genome's gene assignments is listed here.

## Reaction sequence 1 (genes listed for only part of it)
1. Glycine => 5-Aminolevulinate. Succinyl-CoA + Glycine <=> 5-Aminolevulinate + CoA + CO2 (R00830, EC 2.3.1.37). Catalysed by 5-aminolevulinate synthase: 134197562.
2. 5-Aminolevulinate => Porphobilinogen. 2 5-Aminolevulinate <=> Porphobilinogen + 2 H2O (R00036, EC 4.2.1.24). Catalysed by porphobilinogen synthase: 134186009.
3. Porphobilinogen => Hydroxymethylbilane. 4 Porphobilinogen + H2O <=> Hydroxymethylbilane + 4 Ammonia (R00084, EC 2.5.1.61). Catalysed by hydroxymethylbilane synthase: 134181963.
4. Hydroxymethylbilane => Uroporphyrinogen III. Hydroxymethylbilane <=> Uroporphyrinogen III + H2O (R03165, EC 4.2.1.75). Catalysed by uroporphyrinogen-III synthase: 134177113.
5. Uroporphyrinogen III => Coproporphyrinogen III. Uroporphyrinogen III <=> Coproporphyrinogen III + 4 CO2 (R03197, EC 4.1.1.37). Catalysed by uroporphyrinogen decarboxylase: 134183068.
6. Coproporphyrinogen III => Protoporphyrinogen IX. Coproporphyrinogen III + Oxygen <=> Protoporphyrinogen IX + 2 CO2 + 2 H2O (R03220, EC 1.3.3.3). Catalysed by coproporphyrinogen III oxidase: 134187756.
7. Protoporphyrinogen IX => Protoporphyrin. Protoporphyrinogen IX + 3 Oxygen <=> Protoporphyrin + 3 Hydrogen peroxide (R03222, EC 1.3.3.4). Catalysed by protoporphyrinogen/coproporphyrinogen III oxidase: 134176809.
8. Protoporphyrin => Heme. Reaction R00310.

## Further reactions
L-Glutamate => L-Glutamyl-tRNA(Glu). tRNA(Glu) + L-Glutamate + ATP <=> L-Glutamyl-tRNA(Glu) + Diphosphate + AMP (R05578, EC 6.1.1.17). Catalysed by glutamyl-tRNA synthetase: 134184140; bifunctional glutamyl/prolyl-tRNA synthetase: 134179503.
Cob(II)yrinate a,c diamide => Adenosyl cobyrinate a,c diamide. 2 ATP + 2 Cob(II)yrinate a,c diamide + [Reduced NADPH---hemoprotein reductase] <=> 2 Triphosphate + 2 Adenosyl cobyrinate a,c diamide + [Oxidized NADPH---hemoprotein reductase] (R12184, EC 2.5.1.17). Catalysed by cob(I)alamin adenosyltransferase: 134189051.
Coproporphyrinogen III => Coproporphyrin III. Coproporphyrinogen III + 3 Oxygen <=> Coproporphyrin III + 3 Hydrogen peroxide (R04178, EC 1.3.3.15). Catalysed by protoporphyrinogen/coproporphyrinogen III oxidase: 134176809.
Cob(I)yrinate a,c diamide => Adenosyl cobyrinate a,c diamide. Cob(I)yrinate a,c diamide + ATP <=> Adenosyl cobyrinate a,c diamide + Triphosphate (R05220, EC 2.5.1.17). Catalysed by cob(I)alamin adenosyltransferase: 134189051.
Uroporphyrinogen I => Coproporphyrinogen I. Uroporphyrinogen I <=> Coproporphyrinogen I + 4 CO2 (R04972, EC 4.1.1.37). Catalysed by uroporphyrinogen decarboxylase: 134183068.
Chlorophyll a => Chlorophyllide. Chlorophyll a + H2O <=> Chlorophyllide + Phytol (R05618, EC 3.1.1.14). Catalysed by chlorophyllase: 134181349.
Chlorophyll b => Chlorophyllide b. Chlorophyll b + H2O <=> Chlorophyllide b + Phytol (R09068, EC 3.1.1.14). Catalysed by chlorophyllase: 134181349.
Fe2+ => Fe3+. Oxygen + 4 Fe2+ + 4 H+ <=> 4 Fe3+ + 2 H2O (R00078, EC 1.16.3.1). Catalysed by frataxin: 134192175.
Bilirubin beta-diglucuronide => D-Urobilinogen. Bilirubin beta-diglucuronide + 2 H2O + 3 Reduced acceptor <=> D-Urobilinogen + 2 D-Glucuronate + 3 Acceptor (R04979, EC 3.2.1.31). Catalysed by beta-glucuronidase: 134193371.
Heme => Heme O. Heme + H2O + trans,trans-Farnesyl diphosphate <=> Heme O + Diphosphate (R07411, EC 2.5.1.141). Catalysed by heme o synthase: 134184574.
Cob(I)alamin => Cobamide coenzyme. ATP + Cob(I)alamin <=> Triphosphate + Cobamide coenzyme (R01492, EC 2.5.1.17). Catalysed by cob(I)alamin adenosyltransferase: 134189051.
Cobinamide => Adenosyl cobinamide. ATP + Cobinamide <=> Triphosphate + Adenosyl cobinamide (R07268, EC 2.5.1.17). Catalysed by cob(I)alamin adenosyltransferase: 134189051.

Name of this pathway: Porphyrin metabolism - Corticium candelabrum
KEGG pathway cclm00860
Class: Metabolism > Metabolism of cofactors and vitamins

## Modules complete in this genome
Heme biosynthesis, animals and fungi, glycine => heme (M00868)
